RNA biosynthesis > transcriptional regulation > bZIP  transcription factor superfamily > transcription factor (DOG)
Aquilegia oxysepala, MapMan bin assignment (PLAZA 5.0)

Identifier: 15.5.4.2
Parent bin: RNA biosynthesis > transcriptional regulation > bZIP  transcription factor superfamily

Genes assigned to this bin (14):
Aqoxy1G03791 Aqoxy1G02030 Aqoxy4G02525 Aqoxy6G00246 Aqoxy1G02026 Aqoxy1G04039 Aqoxy1G02028 Aqoxy1G02025 Aqoxy4G00302 Aqoxy6G02454 Aqoxy4G02526 Aqoxy1G02029 Aqoxy2G00857 Aqoxy1G02032
